sulfate activation for sulfonation

Organism: Arabidopsis lyrata
Source: AlyrataCyc enzyme list, placed on PMN pathways by enzyme name (computationally predicted pathway/genome database)

Steps:
1. H+ + sulfate + ATP => adenosine 5'-phosphosulfate + diphosphate (EC 2.7.7.4; SULFATE-ADENYLYLTRANS-RXN)
   enzyme: sulfate adenylyltransferase, encoded by AL3G37240, AL862U10010, AL3G32620, AL1G32650, AL375U10020, AL8G16390, AL7G41330
2. adenosine 5'-phosphosulfate + ATP => H+ + 3'-phosphoadenylyl-sulfate + ADP (EC 2.7.1.25; ADENYLYLSULFKIN-RXN)
   enzyme: adenylyl-sulfate kinase, encoded by AL3G13790, AL3G46480, AL8G43780, AL7G12190

Genes (11): AL3G37240, AL862U10010, AL3G32620, AL1G32650, AL375U10020, AL8G16390, AL7G41330, AL3G13790, AL3G46480, AL8G43780, AL7G12190

Identifier: PWY-5340
Synonyms: sulfation pathway
Pathway class: Sulfur Compound Metabolism; Metabolite Activation
Evidence in the reference record: experimental

Summary (from the reference record of this pathway):
General Background The sulfonation of biological compounds (sulfoconjugation) is a fundamental metabolic process, in which a sulfate group is added to an oxygen moiety to form a sulfate ester bond. The sulfonation of biomolecules occurs widely and results in a dramatic change in the physicochemical property of the sulfonated compounds. Sulfonated macromolecules such as a glycosaminoglycan, heparin or a glucosinolate are involved in many important processes, such as cell adhesion, hemostasis, the viscoelastic properties of connective tissue, and plant defense mechanisms. The sulfonation of tyrosine residues has been established as a post-translational modification for many secretory and membrane proteins (see MONOMER-12487) and sulfated versions of lipids such as sphingolipids and galactoglycerolipids are found in the brain, peripheral nerves, and reproductive tissues of mammals. In addition, sulfoconjugation is important in the biotransformation of many low molecular weight compounds such as neurotransmitters and hormones, including catecholamines, iodothyronines, and steroids, and in the production of plant secondary metabolites, such as glucosinolates. Another role for sulfonation is the detoxification and removal of drugs and xenobiotics compounds [PMID 9668121]. About This Pathway In the course of sulfonation, inorganic sulfate must be activated prior to being transferred to an acceptor molecule [PMID 13851709]. In many organisms, including plants and mammals, 3'-phosphoadenylyl-sulfate (PAPS) is used as the universal sulfonate donor for all sulfotransferase reactions [PMID 13575436, 6107250]. The activation of inorganic sulfate to form PAPS is achieved by the concerted action of two enzymes. The first step is catalyzed by CPLX0-7428 (also known as ATP-sulfurylase) and involves the reaction of inorganic sulfate with ATP to form adenosine 5'-phosphosulfate (APS) and inorganic pyrophosphate (PPi). This enzyme has an unfavorable equilibrium (Keq ~ 10^-7 M) in the direction of APS formation, and it has been postulated that the reaction is driven by the hydrolysis of PPi by a ubiquitous inorganic pyrophosphatase [PMID 2821345]. In Escherichia coli K12 it was found that the enzymes couples the formation of APS to hydrolysis of GTP [PMID 8117661]. The second step is catalyzed by CPLX0-7428 and involves the reaction of APS with ATP to form PAPS and ADP. It should be mentioned that in plants most of the APS is used for biosynthesis of L-cysteine and L-methionine via the further reduction of APS to sulfide (see sulfate reduction II (assimilatory)). In mammals, however, all of the APS is converted to PAPS and used for sulfonation. In bacteria, fungi, yeast and plants the two enzymes are found as separate polypeptide chains. In mammals the enzymes are physically linked on a single bifunctional protein [PMID 8180221]. For an extensive list of sulfonation reactions using 3'-phosphoadenylyl-sulfate, please look at that compound's page.
